7-cyano-7-deazaguanine biosynthesis in Avibacterium avium

Class: Purine metabolism. Proteins placed by automatic annotation (unreviewed entries).

Member: 6-carboxytetrahydropterin synthase (EC 4.1.2.50). Genes: queD (NCTC11297_00815, A0A379AQD8)
  7,8-dihydroneopterin 3'-triphosphate + H2O = 6-carboxy-5,6,7,8-tetrahydropterin + triphosphate + acetaldehyde + 2 H(+) [RHEA:27966]
Member: 7-carboxy-7-deazaguanine synthase (EC 4.3.99.3). Genes: queE (NCTC11297_00814, A0A379AQ99)
  6-carboxy-5,6,7,8-tetrahydropterin + H(+) = 7-carboxy-7-carbaguanine + NH4(+) [RHEA:27974]
Member: 7-cyano-7-deazaguanine synthase (EC 6.3.4.20). Genes: queC (NCTC11297_00816, A0A379AR78)
  7-carboxy-7-carbaguanine + NH4(+) + 2 ATP = 7-cyano-7-carbaguanine + 2 AMP + 2 diphosphate + 2 H(+) [RHEA:27982]
